Organism: Acerihabitans arboris. Proteins placed by automatic annotation (unreviewed entries).

Sub-pathway: S-adenosylmethioninamine from S-adenosyl-L-methionine
Step 1 of 1: adenosylmethionine decarboxylase (EC 4.1.1.50). Genes: speD (GRH90_00525, A0A845SCY3)
  S-adenosyl-L-methionine + H(+) = S-adenosyl 3-(methylsulfanyl)propylamine + CO2 [RHEA:15981]

Pathway: S-adenosylmethioninamine biosynthesis (amine and polyamine biosynthesis) in Acerihabitans arboris.
